CDP-diacylglycerol biosynthesis in Limosilactobacillus ingluviei

Class: Phospholipid metabolism. Proteins placed by automatic annotation (unreviewed entries).

Sub-pathway: CDP-diacylglycerol from sn-glycerol 3-phosphate
Step 3 of 3: phosphatidate cytidylyltransferase (EC 2.7.7.41). Genes: IV41_GL000660 (A0A0R2H1G8)
  a 1,2-diacyl-sn-glycero-3-phosphate + CTP + H(+) = a CDP-1,2-diacyl-sn-glycerol + diphosphate [RHEA:16229]
